Organism: Arabidopsis lyrata
Source: PlantRegMap
Method: promoter motif matches that lie in conserved elements or pass the FunTFBS conservation filter

Targets with a functional binding site (FunTFBS) (30):
471794 472481 473383 474956 477747 481961 482901 483815 484810 485240 485242 485244 485729 486463 493831 494442 497314 897581 898260 912129 923049 926713 928039 931629 937305
937568 938438 948802 950114 950941

Targets with a motif in a conserved element (188):
480112, 926953, 477819, 494319, 473094, 488280, 928879, 940786, 938344, 952599, 495172, 948358, 935637, 927821, 347231, 494419, 918566, 490805, 321237, 494707, 919111, 950184, 480086, 912012, 944295,
357601, 895377, 315497, 487097, 492913, 944510, 947766, 488515, 472157, 481207, 353319, 915044, 473197, 487432, 476288, 892752, 472641, 477563, 900167, 482729, 935291, 475696, 351658, 491580, 938208,
492427, 926113, 483491, 890380, 890409, 481208, 324883, 477942, 495659, 939587, 486150, 494741, 477938, 354208, 474038, 942040, 471298, 495631, 496513, 478067, 892021, 489336, 351649, 941040, 924173,
927555, 477537, 896392, 951415, 471923, 331241, 332796, 478066, 941770, 344116, 493188, 497379, 495433, 338031, 480365, 486397, 934902, 914217, 947013, 477412, 483663, 358942, 928124, 920029, 493537,
483101, 904293, 923657, 315563, 476761, 904265, 495448, 487766, 316241, 909785, 941538, 488825, 475174, 926066, 485912, 330245, 470445, 949937, 315469, 481150, 490821, 906175, 921722, 947182, 951545,
477947, 482930, 944964, 488253, 479387, 344080, 933555, 937036, 496947, 938546, 480474, 888546, 329762, 931869, 918552, 477591, 923788, 927850, 493573, 488074, 482471, 472123, 484689, 486700, 928513,
489848, 484876, 927052, 478064, 495120, 905064, 479217, 495070, 477600, 928750, 359026, 479525, 482690, 471578, 917849, 935175, 937361, 903586, 901222, 482818, 927471, 906916, 941201, 912699, 487456,
940980, 477973, 921126, 488161, 320067, 482208, 496566, 902707, 316204, 473321, 491390, 471638, 924774

Regulon: 941156 targets
